Organism: Medicago truncatula
Source: MapMan bin assignment (PLAZA 5.0)

Genes assigned to this bin (1):
- Medtr3g098660

MapMan bin: Cell cycle organisation > mitosis and meiosis > meiotic recombination > meiotic crossover > FANCM-MHF DNA remodeling complex > component MHF1
Identifier: 13.3.5.5.4.2
Parent bin: Cell cycle organisation > mitosis and meiosis > meiotic recombination > meiotic crossover > FANCM-MHF DNA remodeling complex
